One subsystem of ecMitoYeast (mitoYeast-GEM), a genome-scale metabolic model of Saccharomyces cerevisiae S288C: 54 reactions and 8 genes.

reaction | equation | compartment | EC | gene rule | PMID
peroxisomal acyl-CoA thioesterase (No1) | decanoyl-CoA [peroxisome] + H2O [peroxisome] + 3.1214e-06 holo_prot_P41903 [cytoplasm] → CoA [peroxisome] + decanoate [peroxisome] + H+ [peroxisome] | several | - | TES1 [YJR019C] | -
peroxisomal acyl-CoA thioesterase (No1) | H2O [peroxisome] + lauroyl-CoA [peroxisome] + 2.7421e-05 holo_prot_P41903 [cytoplasm] → CoA [peroxisome] + H+ [peroxisome] + laurate [peroxisome] | several | - | TES1 [YJR019C] | -
peroxisomal acyl-CoA thioesterase (No1) | H2O [peroxisome] + palmitoyl-CoA [peroxisome] + 0.0075075 holo_prot_P41903 [cytoplasm] → CoA [peroxisome] + H+ [peroxisome] + palmitate [peroxisome] | several | - | TES1 [YJR019C] | -
peroxisomal acyl-CoA thioesterase (No1) | H2O [peroxisome] + myristoyl-CoA [peroxisome] + 3.1214e-06 holo_prot_P41903 [cytoplasm] → CoA [peroxisome] + H+ [peroxisome] + myristate [peroxisome] | several | - | TES1 [YJR019C] | -
peroxisomal acyl-CoA thioesterase (No1) | H2O [peroxisome] + stearoyl-CoA [peroxisome] + 0.01462 holo_prot_P41903 [cytoplasm] → CoA [peroxisome] + H+ [peroxisome] + stearate [peroxisome] | several | - | TES1 [YJR019C] | -
peroxisomal acyl-CoA thioesterase (No1) | H2O [peroxisome] + octanoyl-CoA [peroxisome] + 3.1214e-06 holo_prot_P41903 [cytoplasm] → CoA [peroxisome] + H+ [peroxisome] + octanoate [peroxisome] | several | - | TES1 [YJR019C] | -
enoyl-ACP reductase (butanoyl-ACP) (No1) | H+ + NADPH + trans-but-2-enoyl-ACP + 0.0064599 holo_prot_P38071 → NADP(+) + butanoyl-ACP | mitochondrion | - | ETR1 [YBR026C] | -
enoyl-ACP reductase (hexanoyl-ACP) (No1) | H+ + NADPH + trans-hex-2-enoyl-ACP + 0.0064599 holo_prot_P38071 → NADP(+) + hexanoyl-ACP | mitochondrion | - | ETR1 [YBR026C] | -
enoyl-ACP reductase (octanoyl-ACP) (No1) | H+ + NADPH + trans-oct-2-enoyl-ACP + 0.0064599 holo_prot_P38071 → NADP(+) + octanoyl-ACP | mitochondrion | - | ETR1 [YBR026C] | -
elongase I (3-oxotetradecanoyl-CoA) (No1) | lauroyl-CoA [endoplasmic reticulum membrane] + malonyl-CoA [endoplasmic reticulum membrane] + H+ [endoplasmic reticulum membrane] + 0.00010288 holo_prot_P39540 [cytoplasm] → CO2 [endoplasmic reticulum membrane] + CoA [endoplasmic reticulum membrane] + 3-oxotetradecanoyl-CoA [endoplasmic reticulum membrane] | several | - | ELO1 [YJL196C] | -
B-ketoacyl-CoA reductase ((S)-3-hydroxytetradecanoyl-CoA) (No1) | H+ [endoplasmic reticulum membrane] + 3-oxotetradecanoyl-CoA [endoplasmic reticulum membrane] + NADPH [endoplasmic reticulum membrane] + 2.3641e-06 holo_prot_P38286 [cytoplasm] → NADP(+) [endoplasmic reticulum membrane] + (S)-3-hydroxytetradecanoyl-CoA [endoplasmic reticulum membrane] | several | - | IFA38 [YBR159W] | -
B-hydroxyacyl-CoA dehydratase (trans-tetradec-2-enoyl-CoA) (No1) | (S)-3-hydroxytetradecanoyl-CoA [endoplasmic reticulum membrane] + 2.9551e-10 holo_prot_P40857 [cytoplasm] → H2O [endoplasmic reticulum membrane] + trans-tetradec-2-enoyl-CoA [endoplasmic reticulum membrane] | several | - | PHS1 [YJL097W] | -
trans-2-enoyl-CoA reductase (n-C14:0CoA) (No1) | H+ [endoplasmic reticulum membrane] + NADPH [endoplasmic reticulum membrane] + trans-tetradec-2-enoyl-CoA [endoplasmic reticulum membrane] + 0.0064599 holo_prot_Q99190 [cytoplasm] → myristoyl-CoA [endoplasmic reticulum membrane] + NADP(+) [endoplasmic reticulum membrane] | several | - | TSC13 [YDL015C] | -
elongase I (3-oxopalmitoyl-CoA) (No1) | malonyl-CoA [endoplasmic reticulum membrane] + H+ [endoplasmic reticulum membrane] + myristoyl-CoA [endoplasmic reticulum membrane] + 2.0129e-05 holo_prot_P39540 [cytoplasm] → CO2 [endoplasmic reticulum membrane] + CoA [endoplasmic reticulum membrane] + 3-oxopalmitoyl-CoA [endoplasmic reticulum membrane] | several | - | ELO1 [YJL196C] | -
B-ketoacyl-CoA reductase ((S)-3-hydroxypalmitoyl-CoA) (No1) | H+ [endoplasmic reticulum membrane] + 3-oxopalmitoyl-CoA [endoplasmic reticulum membrane] + NADPH [endoplasmic reticulum membrane] + 2.3641e-06 holo_prot_P38286 [cytoplasm] → NADP(+) [endoplasmic reticulum membrane] + (S)-3-hydroxypalmitoyl-CoA [endoplasmic reticulum membrane] | several | - | IFA38 [YBR159W] | -
B-hydroxyacyl-CoA dehydratase (trans-hexadec-2-enoyl-CoA) (No1) | (S)-3-hydroxypalmitoyl-CoA [endoplasmic reticulum membrane] + 2.9551e-10 holo_prot_P40857 [cytoplasm] → H2O [endoplasmic reticulum membrane] + trans-hexadec-2-enoyl-CoA [endoplasmic reticulum membrane] | several | - | PHS1 [YJL097W] | -
trans-2-enoyl-CoA reductase (n-C16:0CoA) (No1) | H+ [endoplasmic reticulum membrane] + NADPH [endoplasmic reticulum membrane] + trans-hexadec-2-enoyl-CoA [endoplasmic reticulum membrane] + 0.0064599 holo_prot_Q99190 [cytoplasm] → palmitoyl-CoA [endoplasmic reticulum membrane] + NADP(+) [endoplasmic reticulum membrane] | several | - | TSC13 [YDL015C] | -
elongase II (3-oxooctadecanoyl-CoA) (No1) | malonyl-CoA [endoplasmic reticulum membrane] + H+ [endoplasmic reticulum membrane] + palmitoyl-CoA [endoplasmic reticulum membrane] + 0.00010288 holo_prot_P25358 [cytoplasm] → CO2 [endoplasmic reticulum membrane] + CoA [endoplasmic reticulum membrane] + 3-oxooctadecanoyl-CoA [endoplasmic reticulum membrane] | several | - | ELO2 [YCR034W] | -
B-ketoacyl-CoA reductase (3-hydroxyoctadecanoyl-CoA) (No1) | H+ [endoplasmic reticulum membrane] + 3-oxooctadecanoyl-CoA [endoplasmic reticulum membrane] + NADPH [endoplasmic reticulum membrane] + 2.3641e-06 holo_prot_P38286 [cytoplasm] → NADP(+) [endoplasmic reticulum membrane] + 3-hydroxyoctadecanoyl-CoA [endoplasmic reticulum membrane] | several | - | IFA38 [YBR159W] | -
B-hydroxyacyl-CoA dehydratase (trans-octadec-2-enoyl-CoA) (No1) | 3-hydroxyoctadecanoyl-CoA [endoplasmic reticulum membrane] + 2.9551e-10 holo_prot_P40857 [cytoplasm] → H2O [endoplasmic reticulum membrane] + trans-octadec-2-enoyl-CoA [endoplasmic reticulum membrane] | several | - | PHS1 [YJL097W] | -
trans-2-enoyl-CoA reductase (n-C18:0CoA) (No1) | H+ [endoplasmic reticulum membrane] + NADPH [endoplasmic reticulum membrane] + trans-octadec-2-enoyl-CoA [endoplasmic reticulum membrane] + 0.0064599 holo_prot_Q99190 [cytoplasm] → stearoyl-CoA [endoplasmic reticulum membrane] + NADP(+) [endoplasmic reticulum membrane] | several | - | TSC13 [YDL015C] | -
elongase II or III (3-oxoicosanoyl-CoA) (arm) | malonyl-CoA + H+ + stearoyl-CoA → pmet_r_2157 | endoplasmic reticulum membrane | - | ELO2 [YCR034W] or ELO3 [YLR372W] | -
elongase II or III (3-oxoicosanoyl-CoA) (No1) | 0.00010288 holo_prot_P25358 [cytoplasm] + pmet_r_2157 [endoplasmic reticulum membrane] → CO2 [endoplasmic reticulum membrane] + CoA [endoplasmic reticulum membrane] + 3-oxoicosanoyl-CoA [endoplasmic reticulum membrane] | several | - | ELO2 [YCR034W] | -
B-ketoacyl-CoA reductase (3-hydroxyicosanoyl-CoA) (No1) | H+ [endoplasmic reticulum membrane] + 3-oxoicosanoyl-CoA [endoplasmic reticulum membrane] + NADPH [endoplasmic reticulum membrane] + 2.3641e-06 holo_prot_P38286 [cytoplasm] → NADP(+) [endoplasmic reticulum membrane] + 3-hydroxyicosanoyl-CoA [endoplasmic reticulum membrane] | several | - | IFA38 [YBR159W] | -
B-hydroxyacyl-CoA dehydratase (trans-icos-2-enoyl-CoA) (No1) | 3-hydroxyicosanoyl-CoA [endoplasmic reticulum membrane] + 2.9551e-10 holo_prot_P40857 [cytoplasm] → H2O [endoplasmic reticulum membrane] + trans-icos-2-enoyl-CoA [endoplasmic reticulum membrane] | several | - | PHS1 [YJL097W] | -
trans-2-enoyl-CoA reductase (n-C20:0CoA) (No1) | H+ [endoplasmic reticulum membrane] + NADPH [endoplasmic reticulum membrane] + trans-icos-2-enoyl-CoA [endoplasmic reticulum membrane] + 0.0064599 holo_prot_Q99190 [cytoplasm] → icosanoyl-CoA [endoplasmic reticulum membrane] + NADP(+) [endoplasmic reticulum membrane] | several | - | TSC13 [YDL015C] | -
elongase II or III (3-oxodocosanoyl-CoA) (arm) | malonyl-CoA + H+ + icosanoyl-CoA → pmet_r_2158 | endoplasmic reticulum membrane | - | ELO2 [YCR034W] or ELO3 [YLR372W] | -
elongase II or III (3-oxodocosanoyl-CoA) (No1) | 0.00010288 holo_prot_P25358 [cytoplasm] + pmet_r_2158 [endoplasmic reticulum membrane] → CO2 [endoplasmic reticulum membrane] + CoA [endoplasmic reticulum membrane] + 3-oxodocosanoyl-CoA [endoplasmic reticulum membrane] | several | - | ELO2 [YCR034W] | -
B-ketoacyl-CoA reductase (3-hydroxydocosanoyl-CoA) (No1) | H+ [endoplasmic reticulum membrane] + 3-oxodocosanoyl-CoA [endoplasmic reticulum membrane] + NADPH [endoplasmic reticulum membrane] + 2.3641e-06 holo_prot_P38286 [cytoplasm] → NADP(+) [endoplasmic reticulum membrane] + 3-hydroxydocosanoyl-CoA [endoplasmic reticulum membrane] | several | - | IFA38 [YBR159W] | -
B-hydroxyacyl-CoA dehydratase (trans-docos-2-enoyl-CoA) (No1) | 3-hydroxydocosanoyl-CoA [endoplasmic reticulum membrane] + 2.9551e-10 holo_prot_P40857 [cytoplasm] → H2O [endoplasmic reticulum membrane] + trans-docos-2-enoyl-CoA [endoplasmic reticulum membrane] | several | - | PHS1 [YJL097W] | -
trans-2-enoyl-CoA reductase (n-C22:0CoA) (No1) | H+ [endoplasmic reticulum membrane] + NADPH [endoplasmic reticulum membrane] + trans-docos-2-enoyl-CoA [endoplasmic reticulum membrane] + 0.0064599 holo_prot_Q99190 [cytoplasm] → docosanoyl-CoA [endoplasmic reticulum membrane] + NADP(+) [endoplasmic reticulum membrane] | several | - | TSC13 [YDL015C] | -
elongase II or III (3-oxotetracosanoyl-CoA) (arm) | malonyl-CoA + H+ + docosanoyl-CoA → pmet_r_2159 | endoplasmic reticulum membrane | - | ELO2 [YCR034W] or ELO3 [YLR372W] | -
elongase II or III (3-oxotetracosanoyl-CoA) (No1) | 0.00010288 holo_prot_P25358 [cytoplasm] + pmet_r_2159 [endoplasmic reticulum membrane] → CO2 [endoplasmic reticulum membrane] + CoA [endoplasmic reticulum membrane] + 3-oxotetracosanoyl-CoA [endoplasmic reticulum membrane] | several | - | ELO2 [YCR034W] | -
B-ketoacyl-CoA reductase (3-hydroxytetracosanoyl-CoA) (No1) | H+ [endoplasmic reticulum membrane] + 3-oxotetracosanoyl-CoA [endoplasmic reticulum membrane] + NADPH [endoplasmic reticulum membrane] + 2.3641e-06 holo_prot_P38286 [cytoplasm] → NADP(+) [endoplasmic reticulum membrane] + 3-hydroxytetracosanoyl-CoA [endoplasmic reticulum membrane] | several | - | IFA38 [YBR159W] | -
B-hydroxyacyl-CoA dehydratase (trans-tetracos-2-enoyl-CoA) (No1) | 3-hydroxytetracosanoyl-CoA [endoplasmic reticulum membrane] + 2.9551e-10 holo_prot_P40857 [cytoplasm] → H2O [endoplasmic reticulum membrane] + trans-tetracos-2-enoyl-CoA [endoplasmic reticulum membrane] | several | - | PHS1 [YJL097W] | -
trans-2-enoyl-CoA reductase (n-C24:0CoA) (No1) | H+ [endoplasmic reticulum membrane] + NADPH [endoplasmic reticulum membrane] + trans-tetracos-2-enoyl-CoA [endoplasmic reticulum membrane] + 0.0064599 holo_prot_Q99190 [cytoplasm] → tetracosanoyl-CoA [endoplasmic reticulum membrane] + NADP(+) [endoplasmic reticulum membrane] | several | - | TSC13 [YDL015C] | -
elongase III (3-oxohexacosanoyl-CoA) (No1) | malonyl-CoA [endoplasmic reticulum membrane] + H+ [endoplasmic reticulum membrane] + tetracosanoyl-CoA [endoplasmic reticulum membrane] + 0.00010288 holo_prot_P40319 [cytoplasm] → CO2 [endoplasmic reticulum membrane] + CoA [endoplasmic reticulum membrane] + 3-oxohexacosanoyl-CoA [endoplasmic reticulum membrane] | several | - | ELO3 [YLR372W] | -
B-ketoacyl-CoA reductase ((S)-3-hydroxyhexacosanoyl-CoA) (No1) | H+ [endoplasmic reticulum membrane] + 3-oxohexacosanoyl-CoA [endoplasmic reticulum membrane] + NADPH [endoplasmic reticulum membrane] + 2.3641e-06 holo_prot_P38286 [cytoplasm] → NADP(+) [endoplasmic reticulum membrane] + (S)-3-hydroxyhexacosanoyl-CoA [endoplasmic reticulum membrane] | several | - | IFA38 [YBR159W] | -
B-hydroxyacyl-CoA dehydratase (trans-hexacos-2-enoyl-CoA) (No1) | (S)-3-hydroxyhexacosanoyl-CoA [endoplasmic reticulum membrane] + 2.9551e-10 holo_prot_P40857 [cytoplasm] → H2O [endoplasmic reticulum membrane] + trans-hexacos-2-enoyl-CoA [endoplasmic reticulum membrane] | several | - | PHS1 [YJL097W] | -
trans-2-enoyl-CoA reductase (n-C26:0CoA) (No1) | H+ [endoplasmic reticulum membrane] + NADPH [endoplasmic reticulum membrane] + trans-hexacos-2-enoyl-CoA [endoplasmic reticulum membrane] + 0.0064599 holo_prot_Q99190 [cytoplasm] → NADP(+) [endoplasmic reticulum membrane] + hexacosanoyl-CoA [endoplasmic reticulum membrane] | several | - | TSC13 [YDL015C] | -
B-hydroxyacyl-CoA dehydratase (trans-hexacos-2-enoyl-CoA) (reversible) (No1) | H2O [endoplasmic reticulum membrane] + trans-hexacos-2-enoyl-CoA [endoplasmic reticulum membrane] + 2.9551e-10 holo_prot_P40857 [cytoplasm] → (S)-3-hydroxyhexacosanoyl-CoA [endoplasmic reticulum membrane] | several | - | PHS1 [YJL097W] | -
B-hydroxyacyl-CoA dehydratase (trans-tetracos-2-enoyl-CoA) (reversible) (No1) | H2O [endoplasmic reticulum membrane] + trans-tetracos-2-enoyl-CoA [endoplasmic reticulum membrane] + 2.9551e-10 holo_prot_P40857 [cytoplasm] → 3-hydroxytetracosanoyl-CoA [endoplasmic reticulum membrane] | several | - | PHS1 [YJL097W] | -
elongase II or III (3-oxotetracosanoyl-CoA) (No2) | 0.00010288 holo_prot_P40319 [cytoplasm] + pmet_r_2159 [endoplasmic reticulum membrane] → CO2 [endoplasmic reticulum membrane] + CoA [endoplasmic reticulum membrane] + 3-oxotetracosanoyl-CoA [endoplasmic reticulum membrane] | several | - | ELO3 [YLR372W] | -
B-hydroxyacyl-CoA dehydratase (trans-docos-2-enoyl-CoA) (reversible) (No1) | H2O [endoplasmic reticulum membrane] + trans-docos-2-enoyl-CoA [endoplasmic reticulum membrane] + 2.9551e-10 holo_prot_P40857 [cytoplasm] → 3-hydroxydocosanoyl-CoA [endoplasmic reticulum membrane] | several | - | PHS1 [YJL097W] | -
elongase II or III (3-oxodocosanoyl-CoA) (No2) | 0.00010288 holo_prot_P40319 [cytoplasm] + pmet_r_2158 [endoplasmic reticulum membrane] → CO2 [endoplasmic reticulum membrane] + CoA [endoplasmic reticulum membrane] + 3-oxodocosanoyl-CoA [endoplasmic reticulum membrane] | several | - | ELO3 [YLR372W] | -
B-hydroxyacyl-CoA dehydratase (trans-icos-2-enoyl-CoA) (reversible) (No1) | H2O [endoplasmic reticulum membrane] + trans-icos-2-enoyl-CoA [endoplasmic reticulum membrane] + 2.9551e-10 holo_prot_P40857 [cytoplasm] → 3-hydroxyicosanoyl-CoA [endoplasmic reticulum membrane] | several | - | PHS1 [YJL097W] | -
elongase II or III (3-oxoicosanoyl-CoA) (No2) | 0.00010288 holo_prot_P40319 [cytoplasm] + pmet_r_2157 [endoplasmic reticulum membrane] → CO2 [endoplasmic reticulum membrane] + CoA [endoplasmic reticulum membrane] + 3-oxoicosanoyl-CoA [endoplasmic reticulum membrane] | several | - | ELO3 [YLR372W] | -
B-hydroxyacyl-CoA dehydratase (trans-octadec-2-enoyl-CoA) (reversible) (No1) | H2O [endoplasmic reticulum membrane] + trans-octadec-2-enoyl-CoA [endoplasmic reticulum membrane] + 2.9551e-10 holo_prot_P40857 [cytoplasm] → 3-hydroxyoctadecanoyl-CoA [endoplasmic reticulum membrane] | several | - | PHS1 [YJL097W] | -
B-hydroxyacyl-CoA dehydratase (trans-hexadec-2-enoyl-CoA) (reversible) (No1) | H2O [endoplasmic reticulum membrane] + trans-hexadec-2-enoyl-CoA [endoplasmic reticulum membrane] + 2.9551e-10 holo_prot_P40857 [cytoplasm] → (S)-3-hydroxypalmitoyl-CoA [endoplasmic reticulum membrane] | several | - | PHS1 [YJL097W] | -
B-hydroxyacyl-CoA dehydratase (trans-tetradec-2-enoyl-CoA) (reversible) (No1) | H2O [endoplasmic reticulum membrane] + trans-tetradec-2-enoyl-CoA [endoplasmic reticulum membrane] + 2.9551e-10 holo_prot_P40857 [cytoplasm] → (S)-3-hydroxytetradecanoyl-CoA [endoplasmic reticulum membrane] | several | - | PHS1 [YJL097W] | -
peroxisomal acyl-CoA thioesterase (4:0) (No1) | H2O [peroxisome] + butanoyl-CoA [peroxisome] + 3.1214e-06 holo_prot_P41903 [cytoplasm] → CoA [peroxisome] + H+ [peroxisome] + butyrate [peroxisome] | several | - | TES1 [YJR019C] | -
peroxisomal acyl-CoA thioesterase (6:0) (No1) | H2O [peroxisome] + hexanoyl-CoA [peroxisome] + 0.023148 holo_prot_P41903 [cytoplasm] → CoA [peroxisome] + H+ [peroxisome] + hexanoate [peroxisome] | several | - | TES1 [YJR019C] | -
peroxisomal acyl-CoA thioesterase (16:1) (No1) | H2O [peroxisome] + palmitoleoyl-CoA(4-) [peroxisome] + 3.1214e-06 holo_prot_P41903 [cytoplasm] → CoA [peroxisome] + H+ [peroxisome] + palmitoleate [peroxisome] | several | - | TES1 [YJR019C] | -
peroxisomal acyl-CoA thioesterase (18:1) (No1) | H2O [peroxisome] + oleoyl-CoA [peroxisome] + 3.1214e-06 holo_prot_P41903 [cytoplasm] → CoA [peroxisome] + H+ [peroxisome] + oleate [peroxisome] | several | - | TES1 [YJR019C] | -

Genes: TES1, ETR1, ELO1, ELO2, ELO3, IFA38, PHS1, TSC13

Subsystem: Fatty acid elongation